L-lysine biosynthesis via DAP pathway in candidate division MSBL1 archaeon SCGC-AAA833F18

Class: Amino-acid biosynthesis. Proteins placed by automatic annotation (unreviewed entries).

Sub-pathway: DL-2,6-diaminopimelate from (S)-tetrahydrodipicolinate
Step 1 of 1: diaminopimelate dehydrogenase (EC 1.4.1.16). Genes: AKJ35_01330 (A0A133VRT2)
  meso-2,6-diaminopimelate + NADP(+) + H2O = (S)-2-amino-6-oxoheptanedioate + NH4(+) + NADPH + H(+) [RHEA:13561]
